EMBL GEMs Actinomadura rubrobrunea NBRC 15275: Reactions with no subsystem
Organism: Actinomadura rubrobrunea NBRC 15275
21 reactions and 15 genes.

1. Alcohol dehydrogenase (propanol) (ALCD3), EC 1.1.1.202
   NAD+ + 1-Propanol <-> H+ + NADH + Propanal  (cytosol)
   Genes: WP_067917038.1

2. Arsenate reductase (thioredoxin) (ASR2), EC 1.20.4.4
   Arsenate + Reduced thioredoxin -> Arsenite + H2O + Oxidized thioredoxin  (cytosol)
   Genes: WP_067908905.1

3. 3 hydroxyacyl CoA dehydratase  3 hydroxydodecanoyl CoA (ECOAH5_2)
   (S)-3-Hydroxydodecanoyl-CoA <-> H2O + Trans Dodec 2 enoyl CoA  (cytosol)
   Genes: WP_083951895.1

4. 3 hydroxyacyl CoA dehydrogenase  acetoacetyl CoA (HACD1_2)
   Acetoacetyl-CoA + H+ + NADH <-> NAD+ + S 3 Hydroxybutyryl CoA  (cytosol)
   Genes: WP_067910571.1

5. 3 hydroxyacyl CoA dehydratase  3 hydroxybutanoyl CoA (ECOAH1_2)
   S 3 Hydroxybutyryl CoA <-> Crotonoyl-CoA + H2O  (cytosol)
   Genes: WP_083951895.1

6. Acetohydroxy acid isomeroreductase (KARA1i), EC 1.1.1.86
   (S)-2-Acetolactate + H+ + NADPH -> (R)-2,3-Dihydroxy-3-methylbutanoate + NADP+  (cytosol)
   Genes: WP_067915889.1

7. 3-ketoacyl-CoA thiolase (KAT2), EC 2.3.1.9
   3-Oxohexanoyl-CoA + CoA -> Acetyl-CoA + Butanoyl-CoA  (cytosol)
   Genes: WP_067912782.1 or WP_067918070.1

8. Hydroxymethylglutaryl CoA synthase (ir) (HMGCOASi), EC 2.3.3.10
   Acetoacetyl-CoA + Acetyl-CoA + H2O -> CoA + H+ + Hydroxymethylglutaryl CoA  (cytosol)

9. 3-ketoacyl-CoA thiolase (KAT3), EC 2.3.1.9
   3-Oxooctanoyl-CoA + CoA -> Acetyl-CoA + Hexanoyl-CoA (n-C6:0CoA)  (cytosol)
   Genes: WP_067912782.1 or WP_067918070.1

10. 3-ketoacyl-CoA thiolase (KAT4), EC 2.3.1.9
   3-Oxodecanoyl-CoA + CoA -> Acetyl-CoA + Octanoyl-CoA (n-C8:0CoA)  (cytosol)
   Genes: WP_067912782.1 or WP_067918070.1

11. 3-ketoacyl-CoA thiolase (KAT5), EC 2.3.1.9
   3-Oxododecanoyl-CoA + CoA -> Acetyl-CoA + Decanoyl-CoA (n-C10:0CoA)  (cytosol)
   Genes: WP_067912782.1 or WP_067918070.1

12. 3-ketoacyl-CoA thiolase (KAT6), EC 2.3.1.9
   3-Oxotetradecanoyl-CoA + CoA -> Acetyl-CoA + Dodecanoyl-CoA (n-C12:0CoA)  (cytosol)
   Genes: WP_067912782.1 or WP_067918070.1

13. 3-ketoacyl-CoA thiolase (KAT7), EC 2.3.1.9
   3-Oxohexadecanoyl-CoA + CoA -> Acetyl-CoA + Tetradecanoyl-CoA (n-C14:0CoA)  (cytosol)
   Genes: WP_067912782.1 or WP_067918070.1

14. NADH oxidase (NOX), EC 1.6.3.3
   H+ + NADH + O2 -> Hydrogen peroxide + NAD+  (cytosol)
   Genes: WP_067915212.1 and WP_067916535.1

15. OP4ENH3, EC 4.2.1.80
   H2O + 2-Oxopent-4-enoate -> 4-Hydroxy-2-oxopentanoate  (cytosol)
   Genes: WP_067915643.1

16. Phosphoglycerate kinase (PGK_1)
   3-Phospho-D-glyceroyl phosphate + ADP <-> 3-Phospho-D-glycerate + ATP  (cytosol)
   Genes: WP_067908379.1

17. Phosphoglycerate mutase (PGM_1), EC 5.4.2.12
   3-Phospho-D-glycerate <-> D-Glycerate 2-phosphate  (cytosol)
   Genes: WP_067915259.1 or WP_083951465.1

18. PPGKr, EC 3.1.3.9
   D-Glucose 6-phosphate + H2O -> D-Glucose + Phosphate  (cytosol)
   Genes: WP_083951352.1

19. SCYSSL (SCYSSL_1)
   2 Reduced glutathione + S-Sulfo-L-cysteine <-> L-Cysteine + Oxidized glutathione + H+ + Sulfite  (cytosol)

20. Cysteine lyase (nadph) (CYSLY3)
   L-Cysteine + H+ + NADPH -> L-Alanine + Hydrogen sulfide + NADP+  (cytosol)
   Genes: WP_083951542.1

21. Biomass reaction (Growth)
   0.000215957 10-Formyltetrahydrofolate + 0.497466 L-Alanine + 0.000215957 S-Adenosyl-L-methionine + 0.286451 L-Arginine + 0.233442 L-Asparagine + 0.233442 L-Aspartate + 52.4155 ATP + 0.00504062 Calcium + 0.00504062 Chloride + 0.000557809 CoA + 9.68419e-05 Co2+ + 0.129292 CTP + 0.000686609 Cu2+ + 0.0886878 L-Cysteine + 0.0253397 DATP + 0.0261638 DCTP + 0.0261638 DGTP + 0.0253397 DTTP + 0.000215957 FAD + 0.00650293 Fe2+ + 0.00756142 Fe3+ + 0.254849 L-Glutamine + 0.254849 L-Glutamate + 0.59329 Glycine + 0.208303 GTP + 47.0666 H2O + 0.0917461 L-Histidine + 0.281354 L-Isoleucine + 0.189029 Potassium + 0.436303 L-Leucine + 0.332324 L-Lysine + 0.148832 L-Methionine + 0.00840103 Magnesium + 0.000215957 5,10-Methylenetetrahydrofolate + 0.000669178 Mn2+ + 9.68419e-05 Menaquinol 8 + 0.00177318 NAD+ + 0.000432883 NADP+ + 0.179414 L-Phenylalanine + 0.214074 L-Proline + 0.000215957 Pyridoxal 5'-phosphate + 0.000215957 Riboflavin + 0.208977 L-Serine + 0.004201 Sulfate + 0.000215957 5,6,7,8-Tetrahydrofolate + 0.000215957 Thiamine diphosphate + 0.245675 L-Threonine + 0.0550478 L-Tryptophan + 0.133541 L-Tyrosine + 0.0968419 Undecaprenyl-diphospho-N-acetylmuramoyl-(N-acetylglucosamine)-L-ala-D-glu-meso-2,6-diaminopimeloyl-D-ala-D-ala + 0.139553 UTP + 0.409798 L-Valine + 0.000330231 Zinc -> 52.2462 ADP + 52.2462 H+ + 52.242 Phosphate + 0.749462 Diphosphate  (cytosol)

Genes: WP_067917038.1, WP_067908905.1, WP_083951542.1, WP_083951895.1, WP_067910571.1, WP_067915889.1, WP_067912782.1, WP_067918070.1, WP_067915212.1, WP_067916535.1, WP_067915643.1, WP_067908379.1, WP_067915259.1, WP_083951465.1, WP_083951352.1